Organism: Equus caballus

Ligands in cell-cell communication lists:
1. THPO: listed by ConnectomeDB2025; inferred from the human pair; PMID 37633268

Receptor: MPL